Pathway: beta-Alanine metabolism - Lacunisphaera limnophila
KEGG pathway obg00410
Organism: Lacunisphaera limnophila (Prokaryotes > Bacteria > Verrucomicrobiota > Lacunisphaera)
Derived from the reference map by orthology, which does not show that the pathway is active here.
Class: Metabolism > Metabolism of other amino acids

[Reactions]
* beta-Alanine => Pantothenate. ATP + (R)-Pantoate + beta-Alanine <=> AMP + Diphosphate + Pantothenate (R02473, EC 6.3.2.1). Catalysed by pantoate--beta-alanine ligase: panC_1 (Verru16b_00658), panC_2 (Verru16b_01845).
* L-Aspartate => beta-Alanine. L-Aspartate <=> beta-Alanine + CO2 (R00489, EC 4.1.1.11). Catalysed by aspartate 1-decarboxylase: panD (Verru16b_01848).
* 3-Aminopropanal => beta-Alanine. 3-Aminopropanal + NAD+ + H2O <=> beta-Alanine + NADH + H+ (R00904, EC 1.2.1.3). Catalysed by aldehyde dehydrogenase (NAD+): aldA (Verru16b_00949).
* 4-Aminobutyraldehyde => 4-Aminobutanoate. 4-Aminobutyraldehyde + NAD+ + H2O <=> 4-Aminobutanoate + NADH + H+ (R02549, EC 1.2.1.3). Catalysed by aldehyde dehydrogenase (NAD+): aldA.
